# Pinene, camphor and geraniol degradation - Advenella mimigardefordensis
KEGG pathway amim00907
Organism: Advenella mimigardefordensis (Prokaryotes > Bacteria > Betaproteobacteria > Advenella)
Genes are placed on KEGG's reference pathway by orthology. The organism may not use every step.
Class: Metabolism > Metabolism of terpenoids and polyketides

Reactions:
3-Hydroxy-3-(4-methylpent-3-en-1-yl)glutaryl-CoA => 7-Methyl-3-oxo-6-octenoyl-CoA. 3-Hydroxy-3-(4-methylpent-3-en-1-yl)glutaryl-CoA <=> 7-Methyl-3-oxo-6-octenoyl-CoA + Acetate (R08090, EC 4.1.3.4). Catalysed by hydroxymethylglutaryl-CoA lyase: MIM_c02480, hmgcL (MIM_c07120), MIM_c08600, MIM_c17050, MIM_c41060.
7-Methyl-3-oxo-6-octenoyl-CoA => 5-Methylhex-4-enoyl-CoA. 7-Methyl-3-oxo-6-octenoyl-CoA + CoA <=> 5-Methylhex-4-enoyl-CoA + Acetyl-CoA (R08091, EC 2.3.1.16). Catalysed by acetyl-CoA acyltransferase: fadA (MIM_c12060).
(2E)-5-Methylhexa-2,4-dienoyl-CoA => 3-Hydroxy-5-methylhex-4-enoyl-CoA. (2E)-5-Methylhexa-2,4-dienoyl-CoA + H2O <=> 3-Hydroxy-5-methylhex-4-enoyl-CoA (R08093, EC 4.2.1.17). Catalysed by 3-hydroxyacyl-CoA dehydrogenase / enoyl-CoA hydratase / 3-hydroxybutyryl-CoA epimerase: fadJ (MIM_c23670).
3-Hydroxy-5-methylhex-4-enoyl-CoA => 5-Methyl-3-oxo-4-hexenoyl-CoA. 3-Hydroxy-5-methylhex-4-enoyl-CoA + NAD+ <=> 5-Methyl-3-oxo-4-hexenoyl-CoA + NADH + H+ (R08094, EC 1.1.1.35). Catalysed by 3-hydroxyacyl-CoA dehydrogenase / enoyl-CoA hydratase / 3-hydroxybutyryl-CoA epimerase: fadJ.
5-Methyl-3-oxo-4-hexenoyl-CoA => 3-Methylcrotonyl-CoA. 5-Methyl-3-oxo-4-hexenoyl-CoA + CoA <=> 3-Methylcrotonyl-CoA + Acetyl-CoA (R08095, EC 2.3.1.16). Catalysed by acetyl-CoA acyltransferase: fadA.
cis-2-Methyl-5-isopropylhexa-2,5-dienoyl-CoA => 3-Hydroxy-2,6-dimethyl-5-methylene-heptanoyl-CoA. cis-2-Methyl-5-isopropylhexa-2,5-dienoyl-CoA + H2O <=> 3-Hydroxy-2,6-dimethyl-5-methylene-heptanoyl-CoA (R06411, EC 4.2.1.17). Catalysed by 3-hydroxyacyl-CoA dehydrogenase / enoyl-CoA hydratase / 3-hydroxybutyryl-CoA epimerase: fadJ.
trans-2-Methyl-5-isopropylhexa-2,5-dienoyl-CoA => 3-Hydroxy-2,6-dimethyl-5-methylene-heptanoyl-CoA. trans-2-Methyl-5-isopropylhexa-2,5-dienoyl-CoA + H2O <=> 3-Hydroxy-2,6-dimethyl-5-methylene-heptanoyl-CoA (R06412, EC 4.2.1.17). Catalysed by 3-hydroxyacyl-CoA dehydrogenase / enoyl-CoA hydratase / 3-hydroxybutyryl-CoA epimerase: fadJ.
